Organism: Xenopus tropicalis

Ligands in cell-cell communication lists:
sema7a: listed by ConnectomeDB2025; inferred from the human pair; PMID 10520995

Receptor: plxnc1